EMBL GEMs Rhizobium etli CFN 42: Glycolysis
Organism: Rhizobium etli CFN 42
3 reactions and 4 genes.
The model file names no subsystems; reactions are grouped by the subsystem or pathway that their identifiers have in BiGG, VMH, KEGG or MetaCyc, so a group may be only a fragment of its pathway.

1. Dehydrogluconokinase, EC 2.7.1.13
   ATP + 2 H+ + 2-Dehydro-D-gluconate => ADP + 6-Phospho-2-dehydro-D-gluconate  (cytosol)
   Genes: WP_011427845.1

2. Phosphogluconate 2 dehydrogenase, EC 1.1.1.43
   NADPH + 6-Phospho-2-dehydro-D-gluconate <=> 6-Phospho-D-gluconate + 2 H+ + NADP+  (cytosol)
   Genes: WP_011423532.1

3. GADktpp, EC 1.1.99.3
   FAD [cytosol] + D-Gluconate [periplasm] <=> FADH2 [cytosol] + 2-Dehydro-D-gluconate [periplasm]
   Genes: WP_011428748.1 and WP_086005028.1